Pentose and glucuronate interconversion in Micromonospora wenchangensis

Class: Carbohydrate metabolism. Proteins placed by automatic annotation (unreviewed entries).

Member: glucuronate isomerase (EC 5.3.1.12). Genes: B5D80_27745 (A0A246RF31)
  D-glucuronate = D-fructuronate [RHEA:13049]
